Organism: Rattus norvegicus (translated from human by orthology)

Regulation collected from pathway and interaction resources:
1. Binding partners, no direction known: Gyg1 [HINT, HPRD, Lit-BM-17; PMID 11916970, 14984203, 33989636, 35893676]; [this gene product] [BioGRID, HINT; PMID 29466708, 14984203, 33989636, 35867826, 35893676, 35982226]; Ube2d1 [BioGRID, HINT; PMID 32641828, 21143188, 31802035, 36576150]

Target: Trim7
Identifier: D3ZNJ9